Organism: Vitis vinifera
Source: GrapeCyc enzyme list, placed on PMN pathways by enzyme name (computationally predicted pathway/genome database)

Reactions in order:
1. formate + CTP + H+ => dCTP + CO2 + H2O (EC 1.1.98.6)
   no enzyme is linked to this step in the database
2. H+ + H2O + dCTP => ammonium + dUTP (EC 3.5.4.13)
   no enzyme is linked to this step in the database
3. formate + UTP + H+ => dUTP + CO2 + H2O (EC 1.1.98.6)
   no enzyme is linked to this step in the database
4. dUTP + H2O => H+ + dUMP + diphosphate (EC 3.6.1.23, 3.6.1.9)
   enzyme: dUTP diphosphatase, encoded by Vitvi18g04226, Vitvi02g04139, Vitvi06g01166
   follows step 2
5. a 5,10-methylenetetrahydrofolate + dUMP => dTMP + a 7,8-dihydrofolate (EC 2.1.1.45)
   enzyme: thymidylate synthase, encoded by Vitvi18g00996, Vitvi18g01393, Vitvi03g04109, Vitvi18g04481, Vitvi18g04664, Vitvi02g01084, Vitvi05g00195, Vitvi02g04221
6. ATP + dTMP => ADP + dTDP (EC 2.7.4.12, 2.7.4.13, 2.7.4.9)
   enzyme: dTMP kinase, encoded by Vitvi06g01260, Vitvi14g01593
7. ATP + dTDP => ADP + dTTP (EC 2.7.4.6)
   no enzyme is linked to this step in the database
8. CDP + a reduced NrdH glutaredoxin-like protein => dCDP + an oxidized NrdH glutaredoxin-like protein + H2O (EC 1.17.4.1)
   no enzyme is linked to this step in the database
   follows step 12
9. UDP + a reduced NrdH glutaredoxin-like protein => dUDP + an oxidized NrdH glutaredoxin-like protein + H2O (EC 1.17.4.1)
   no enzyme is linked to this step in the database
10. UDP + a reduced thioredoxin => dUDP + an oxidized thioredoxin + H2O (EC 1.17.4.1)
   enzyme: ribonucleoside-diphosphate reductase, encoded by Vitvi07g01875, Vitvi07g02696, Vitvi07g04743, Vitvi00g04008, Vitvi05g00412, Vitvi06g04249, Vitvi06g04250, Vitvi14g01542
11. ATP + dUDP => ADP + dUTP (EC 2.7.4.6)
   no enzyme is linked to this step in the database
12. H2O + CTP => H+ + phosphate + CDP (EC 3.6.1.15)
   no enzyme is linked to this step in the database
13. CDP + a reduced thioredoxin => dCDP + an oxidized thioredoxin + H2O (EC 1.17.4.1)
   enzyme: ribonucleoside-diphosphate reductase, encoded by Vitvi07g01875, Vitvi07g02696, Vitvi07g04743, Vitvi00g04008, Vitvi05g00412, Vitvi06g04249, Vitvi06g04250, Vitvi14g01542
14. ATP + dCDP => ADP + dCTP (EC 2.7.4.6)
   no enzyme is linked to this step in the database

Genes (21): Vitvi18g04226, Vitvi02g04139, Vitvi06g01166, Vitvi18g00996, Vitvi18g01393, Vitvi03g04109, Vitvi18g04481, Vitvi18g04664, Vitvi02g01084, Vitvi05g00195, Vitvi02g04221, Vitvi06g01260, Vitvi14g01593, Vitvi07g01875, Vitvi07g02696, Vitvi07g04743, Vitvi00g04008, Vitvi05g00412, Vitvi06g04249, Vitvi06g04250, Vitvi14g01542

This is the pathway superpathway of pyrimidine deoxyribonucleotides de novo biosynthesis (E. coli)

Identifier: PWY0-166
Pathway class: Pyrimidine Deoxyribonucleotide De Novo Biosynthesis
Sub-pathways: pyrimidine deoxyribonucleotides de novo biosynthesis II; pyrimidine deoxyribonucleotides de novo biosynthesis I
Evidence in the reference record: experimental

Summary (from the reference record of this pathway):
General background: The de novo biosynthesis of pyrimidine deoxyribonucleotides concerns the conversion and interconversion of the pyrimidine ribonucleotides, i.e. UDP and CDP (compare pyrimidine ribonucleotides interconversion) to their various deoxy derivatives. Pyrimidine deoxyribonucleotides are building stones of the DNA and are involved in many other cellular processes considered of vital importance for plant growth and development [PMID 16669783] [PMID 14977572]. About the pathway: Many of the enzymes involved in this pathway have not yet been characterized in Arabidopsis thaliana or in other plants in general. Insofar the pathway as a whole is not fully supported by the scientific literature. Some of the enzymes such as nucleoside-diphosphate kinases (NDK's) contributing to the depicted pathway may overlap functionally with other similar pathways. The AtNDK-2 participating in the modification of pyrimidine and purine nucleotides [PMID 12506203] [PMID 15465053] has been identified and characterized in Arabidopsis thaliana, however, the full biochemical scope in terms of suitable substrates and involvement in other biosyntheses still awaits further research. It has already been shown that NDK's influence phytochrome mediated growth and developmental processes [PMID 15561724], interact with mitogen-activated protein kinases (MAPKs) to mitigate environmental stress caused by reactive oxygen species (ROS) [PMID 12506203] and are involved in auxin-regulated processes [PMID 15927941]. The bi-functional dihydrofolat reductase (DHFR)/thymidylate synthase (TS) involved in the interconversion of dUMP and dTMP pyrimidines has been identified in Arabidopsis however its biochemically characterization remains to be carried out [PMID 8374616]. One of the enzymes committed to catalyze the first steps in this pathway, the interconversion of pyrimidines such as UDP and CDP to their deoxygenated form, i.e. ribonucleotide reductase (RNR - EC 1.17.4.1) has been found to form a heterodimer consisting of two R1 (large subunit) and two R2 (small subunit) components. The large subunit of RNR is encoded by a single gene in Arabidopsis [PMID 7821432] whereas the small subunit of RNR is encoded by a small gene family of three genes [PMID 16399800]. Both subunits have been isolated and characterized [PMID 17346262] and their molecular function to express ribonucleotide reductase activity demonstrated as a protein complex [PMID 10542051].
